FMN biosynthesis in Dorea phocaeensis

Class: Cofactor biosynthesis. Proteins placed by automatic annotation (unreviewed entries).

Sub-pathway: FMN from riboflavin (ATP route)
Step 1 of 1: riboflavin kinase (EC 2.7.1.26); FAD synthase (EC 2.7.7.2). Genes: G5A66_00960 (A0A850HGA7)
  riboflavin + ATP = FMN + ADP + H(+) [RHEA:14357]
  FMN + ATP + H(+) = FAD + diphosphate [RHEA:17237]
